EMBL GEMs Thioclava dalianensis DLFJ1 1: Galactose metabolism
Organism: Thioclava dalianensis DLFJ1 1
3 reactions and 2 genes.
The model file names no subsystems; reactions are grouped by the subsystem or pathway that their identifiers have in BiGG, VMH, KEGG or MetaCyc, so a group may be only a fragment of its pathway.

reaction | equation | compartment | EC | gene rule | PMID
Raffinose galactohydrolase | H2O + Raffinose -> D-Galactose + Sucrose | cytosol | 3.2.1.22 | WP_038063814.1 | -
Beta-glucuronidase (tryptophanyl) | H2O + Tryptophanyl-beta-D-glucuronide -> D-Glucuronate + H+ + L-Tryptophan | cytosol | - | WP_038063825.1 | -
Glucuronosyltransferase (tryptophanyl) | L-Tryptophan + UDP-D-glucuronate <-> UDP + Tryptophanyl-beta-D-glucuronide | cytosol | - | - | -

Genes: WP_038063825.1, WP_038063814.1